A KEGG organism pathway
Organism: Cytobacillus firmus (Prokaryotes > Bacteria > Bacilli > Cytobacillus)
The steps and any description are KEGG's general ones. This genome's genes are matched to them by orthology.

Genes
* mfd (NAF01_00330): transcription-repair coupling factor [K03723; EC 5.6.2.4]
* uvrA (NAF01_22145): excinuclease ABC subunit UvrA [K03701]
* uvrB (NAF01_22150): excinuclease ABC subunit UvrB [K03702]
* NAF01_14650: GIY-YIG nuclease family protein [K03703]
* uvrC (NAF01_19715): excinuclease ABC subunit UvrC [K03703]
* pcrA (NAF01_01870): DNA helicase PcrA [K03657; EC 5.6.2.4]
* NAF01_03775: UvrD-helicase domain-containing protein [K03657; EC 5.6.2.4]
* NAF01_06160: AAA family ATPase [K03657; EC 5.6.2.4]
* NAF01_07400: UvrD-helicase domain-containing protein [K03657; EC 5.6.2.4]
* polA (NAF01_19895): DNA polymerase I [K02335; EC 2.7.7.7]
* ligA (NAF01_01875): NAD-dependent DNA ligase LigA [K01972; EC 6.5.1.2]
* NAF01_10615: ATP-dependent DNA helicase [K10844; EC 5.6.2.3]

Name of this pathway: Nucleotide excision repair - Cytobacillus firmus
KEGG pathway cfir03420
Class: Genetic Information Processing > Replication and repair
